Pathway: Bacterial chemotaxis - Janthinobacterium agaricidamnosum
KEGG pathway jag02030
Organism: Janthinobacterium agaricidamnosum (Prokaryotes > Bacteria > Betaproteobacteria > Janthinobacterium)
Derived from the reference map by orthology, which does not show that the pathway is active here.
Class: Cellular Processes > Cell motility

Interactions and regulation (reference wiring, genes placed by orthology):
Key: -> activation, -| inhibition, => induced expression, =| repressed expression, --- binding, -+- dissociation, ..> indirect effect, -/- lost interaction, ... state change.
cheA/GJA_3626 [cheA] -> cheY group (cheY, GJA_1294 [cheY], GJA_1505 [cheY], GJA_362 [cheY]); GJA_1511 [cheB]/GJA_3654 [cheB]/GJA_3296 [cheBR]; GJA_1286 [cheV] (phosphorylation)
GJA_1511 [cheB]/GJA_3654 [cheB]/GJA_3296 [cheBR] -> GJA_1121 [mcp] group (GJA_1121 [mcp], GJA_1162 [mcp], GJA_1277 [mcp], GJA_1474 [mcp], GJA_1508 [mcp], GJA_1537 [mcp], GJA_1834 [mcp], GJA_1991 [mcp], GJA_200 [mcp], GJA_2058 [mcp], GJA_2153 [mcp], GJA_2333 [mcp], GJA_2425 [mcp], GJA_2845 [mcp], GJA_2931 [mcp], GJA_3238 [mcp], GJA_3406 [mcp], GJA_3795 [mcp], GJA_4287 [mcp], GJA_921 [mcp]); GJA_4746 [aer]/GJA_5443 [aer] (demethylation, inhibition)
GJA_4746 [aer]/GJA_5443 [aer] -> the complex of GJA_1507 [cheW] group (GJA_1507 [cheW], GJA_1990 [cheW], GJA_2422 [cheW], GJA_3278 [cheW]) + cheA/GJA_3626 [cheA]
GJA_1121 [mcp] group -> the complex of GJA_1507 [cheW] group + cheA/GJA_3626 [cheA]
cheY group ..> the complex of fliN + fliM/GJA_1932 [fliM] + fliG/GJA_1929 [fliG]
cheY group -+- GJA_1293 [cheC]
GJA_1293 [cheC] --- GJA_1510 [cheD]/GJA_2423 [cheD]
GJA_1510 [cheD]/GJA_2423 [cheD] -> GJA_1121 [mcp] group; GJA_4746 [aer]/GJA_5443 [aer]
the complex of fliN + fliM/GJA_1932 [fliM] + fliG/GJA_1929 [fliG] ..> the complex of motA/GJA_1216 [motA]/GJA_1918 [motA] + motB/GJA_1217 [motB]/GJA_1917 [motB]
GJA_1509 [cheR] group (GJA_1509 [cheR], GJA_2424 [cheR], GJA_2458 [cheR], GJA_3655 [cheR], GJA_3296 [cheBR]) -> GJA_1121 [mcp] group; GJA_4746 [aer]/GJA_5443 [aer] (methylation, inhibition)
cheZ -| cheY group (dephosphorylation)
fliN -| cheY group (dephosphorylation)
D-Ribose -> GJA_103 [rbsB]/GJA_5124 [rbsB]

Genes:
GJA_1121: methyl-accepting chemotaxis (MCP) signaling domain protein [K03406]
GJA_1162: HAMP domain protein [K03406]
GJA_1277: HAMP domain protein [K03406]
GJA_1474: HAMP domain protein [K03406]
GJA_1508: HAMP domain protein [K03406]
GJA_1537: HAMP domain protein [K03406]
GJA_1834: HAMP domain protein [K03406]
GJA_1991: HAMP domain protein [K03406]
GJA_200: methyl-accepting chemotaxis (MCP) signaling domain protein [K03406]
GJA_2058: HAMP domain protein [K03406]
GJA_2153: HAMP domain protein [K03406]
GJA_2333: methyl-accepting chemotaxis (MCP) signaling domain protein [K03406]
GJA_2425: sensory box protein [K03406]
GJA_2845: HAMP domain protein [K03406]
GJA_2931: methyl-accepting chemotaxis (MCP) signaling domain protein [K03406]
GJA_3238: methyl-accepting chemotaxis (MCP) signaling domain protein [K03406]
GJA_3406: HAMP domain protein [K03406]
GJA_3795: HAMP domain protein [K03406]
GJA_4287: methyl-accepting chemotaxis (MCP) signaling domain protein [K03406]
GJA_921: HAMP domain protein [K03406]
GJA_4746: sensory box protein [K03776]
GJA_5443: sensory box protein [K03776]
GJA_103: periplasmic binding s and sugar binding domain of the LacI family protein [K10439]
GJA_5124: periplasmic binding s and sugar binding domain of the LacI family protein [K10439]
cheA (GJA_1506): chemotaxis protein CheA [K03407; EC 2.7.13.3]
GJA_3626: histidine kinase-, DNA gyrase B-, and HSP90-like ATPase family protein [K03407; EC 2.7.13.3]
GJA_1507: cheW-like domain protein [K03408]
GJA_1990: cheW-like domain protein [K03408]
GJA_2422: cheW-like domain protein [K03408]
GJA_3278: cheW-like domain protein [K03408]
GJA_1294: response regulator [K03413]
GJA_1505: response regulator [K03413]
cheY (GJA_1512): chemotaxis protein CheY [K03413]
GJA_362: response regulator [K03413]
GJA_1293: cheC-like family protein [K03410]
cheZ (GJA_1513): protein phosphatase CheZ [K03414]
cheZ (GJA_3627): phosphatase CheZ domain protein [K03414]
GJA_1511: response regulator [K03412; EC 3.1.1.61, 3.5.1.44]
GJA_3654: cheB methylesterase family protein [K03412; EC 3.1.1.61, 3.5.1.44]
GJA_3296: cheB methylesterase family protein [K13924; EC 2.1.1.80, 3.1.1.61]
GJA_1286: response regulator [K03415]
GJA_1510: cheD family protein [K03411; EC 3.5.1.44]
GJA_2423: cheD family protein [K03411; EC 3.5.1.44]
GJA_1509: cheR methyltransferase, all-alpha domain protein [K00575; EC 2.1.1.80]
GJA_2424: cheR methyltransferase, all-alpha domain protein [K00575; EC 2.1.1.80]
GJA_2458: cheR methyltransferase, SAM binding domain protein [K00575; EC 2.1.1.80]
GJA_3655: cheR methyltransferase, all-alpha domain protein [K00575; EC 2.1.1.80]
fliG (GJA_1246): flagellar motor switch protein FliG [K02410]
GJA_1929: fliG C-terminal domain protein [K02410]
fliM (GJA_1240): flagellar motor switch protein FliM [K02416]
GJA_1932: surface presentation of antigens (SPOA) protein [K02416]
fliN (GJA_1239): flagellar motor switch protein FliN [K02417]
fliN (GJA_1933): flagellar motor switch protein FliN [K02417]
GJA_1216: motA/TolQ/ExbB proton channel family protein [K02556]
motA (GJA_1502): motility protein A [K02556]
GJA_1918: motA/TolQ/ExbB proton channel family protein [K02556]
motA (GJA_3256): motility protein A [K02556]
GJA_1217: ompA family protein [K02557]
motB (GJA_1503): motility protein B [K02557]
GJA_1917: ompA family protein [K02557]
